Organism: Gallibacterium genomosp. 3. Proteins placed by automatic annotation (unreviewed entries).

Sub-pathway: CO(2) and NH(3) from urea (urease route)
Step 1 of 1: urease (EC 3.5.1.5). Genes: ureA (QV01_01750, A0A1A7NTU9), ureC (QV01_01740, A0A1A7NVN9), ureB (QV01_01745, A0A1A7NVW1)
  urea + 2 H2O + H(+) = hydrogencarbonate + 2 NH4(+) [RHEA:20557]

Pathway: urea degradation (nitrogen metabolism) in Gallibacterium genomosp. 3.
